Organism: Arabidopsis thaliana
Source: MapMan bin assignment (Mercator4 X4, Ensembl Plants 39)

Genes assigned to this bin (1):
- AT5G60190 (Cysteine proteinases superfamily protein)

MapMan bin: Protein degradation > peptide tagging > Related-to-Ubiquitin (RUB/NEDD8)-anchor modification (neddylation) > RUB maturation > DEN1 deneddylase
Identifier: 19.4.3.2.3
Parent bin: Protein degradation > peptide tagging > Related-to-Ubiquitin (RUB/NEDD8)-anchor modification (neddylation) > RUB maturation
